A KEGG organism pathway
Organism: Alicycliphilus denitrificans BC (Prokaryotes > Bacteria > Betaproteobacteria > Alicycliphilus)
Genes are placed on KEGG's reference pathway by orthology. The organism may not use every step.

## Interactions and regulation (reference wiring, genes placed by orthology)
Key: -> activation, -| inhibition, => induced expression, =| repressed expression, --- binding, -+- dissociation, ..> indirect effect, -/- lost interaction, ... state change.
Alide_2208 [iscS] -> Alide_1920 [TST]/Alide_1111 [TST]
Alide_2208 [iscS] -> Alide_2822 [tusA]
Alide_3266 [moaD] --- Alide_3440 [moeB]
Alide_3266 [moaD] -> Alide_3261 [MOCS2B]
Alide_2208 [iscS] -> Alide_3440 [moeB]

## Genes
Alide_2208: cysteine desulfurase IscS [K04487; EC 2.8.1.7]
Alide_1920: Rhodanese domain protein [K01011; EC 2.8.1.1, 2.8.1.2]
Alide_1111: Rhodanese domain protein [K01011; EC 2.8.1.1, 2.8.1.2]
Alide_2822: SirA-like domain-containing protein [K04085; EC 2.8.1.-]
Alide_4298: tRNA (5-methylaminomethyl-2-thiouridylate)-methyltransferase [K00566; EC 2.8.1.13]
Alide_3261: molybdopterin biosynthesis MoaE protein [K03635; EC 2.8.1.12]
Alide_1743: molybdenum cofactor biosynthesis protein A [K03639; EC 4.1.99.22]
Alide_3266: molybdopterin converting factor, subunit 1 [K03636]
Alide_3440: UBA/THIF-type NAD/FAD binding protein [K21029; EC 2.7.7.80]
Alide_4258: molybdenum cofactor biosynthesis protein C [K03637; EC 4.6.1.17]
Alide_1126: molybdenum cofactor synthesis domain protein [K03831; EC 2.7.7.75]
Alide_1784: thiamine biosynthesis protein ThiS [K03154]

The pathway described above: Sulfur relay system - Alicycliphilus denitrificans BC
KEGG pathway adn04122
Class: Genetic Information Processing > Folding, sorting and degradation
